Organism: Parahaemophilus pittmaniae. Proteins placed by automatic annotation (unreviewed entries).

Sub-pathway: formate from pyruvate
Step 1 of 1: formate C-acetyltransferase (EC 2.3.1.54). Genes: pflB (NCTC13335_00372, A0A377IYD4)
  formate + acetyl-CoA = pyruvate + CoA [RHEA:11844]

Pathway: pyruvate fermentation (fermentation) in Parahaemophilus pittmaniae.
